Pathway: Pyruvate metabolism - Fibrella aestuarina
KEGG pathway fae00620
Organism: Fibrella aestuarina (Prokaryotes > Bacteria > Bacteroidota > Fibrella)
Derived from the reference map by orthology, which does not show that the pathway is active here.
Class: Metabolism > Carbohydrate metabolism

Pyruvate oxidation, pyruvate => acetyl-CoA (module M00307, complete in this genome):
(1) Pyruvate + Thiamin diphosphate => 2-(alpha-Hydroxyethyl)thiamine diphosphate. Pyruvate + Thiamin diphosphate <=> 2-(alpha-Hydroxyethyl)thiamine diphosphate + CO2 (R00014, EC 1.2.4.1). Catalysed by pyruvate dehydrogenase E1 component subunit alpha: FAES_1145; pyruvate dehydrogenase E1 component subunit beta: FAES_4625.
(2) 2-(alpha-Hydroxyethyl)thiamine diphosphate + Enzyme N6-(lipoyl)lysine <=> [Dihydrolipoyllysine-residue acetyltransferase] S-acetyldihydrolipoyllysine + Thiamin diphosphate (R03270, EC 1.2.4.1). Catalysed by pyruvate dehydrogenase E1 component subunit alpha: FAES_1145; pyruvate dehydrogenase E1 component subunit beta: FAES_4625.
(3) [Dihydrolipoyllysine-residue acetyltransferase] S-acetyldihydrolipoyllysine <=> Acetyl-CoA + Enzyme N6-(dihydrolipoyl)lysine. Acetyl-CoA + Enzyme N6-(dihydrolipoyl)lysine <=> CoA + [Dihydrolipoyllysine-residue acetyltransferase] S-acetyldihydrolipoyllysine (R02569, EC 2.3.1.12). Catalysed by pyruvate dehydrogenase E2 component (dihydrolipoyllysine-residue acetyltransferase): FAES_2088.
Alternative to steps 1-3: Pyruvate => Acetyl-CoA. Pyruvate + CoA + NAD+ <=> Acetyl-CoA + CO2 + NADH + H+ (R00209, EC 1.2.1.104). Catalysed by pyruvate dehydrogenase E1 component subunit alpha: FAES_1145; pyruvate dehydrogenase E1 component subunit beta: FAES_4625; dihydrolipoyl dehydrogenase: FAES_1037, FAES_1864; pyruvate dehydrogenase E2 component (dihydrolipoyllysine-residue acetyltransferase): FAES_2088.
(4) Enzyme N6-(dihydrolipoyl)lysine <=> Enzyme N6-(lipoyl)lysine. Enzyme N6-(dihydrolipoyl)lysine + NAD+ <=> Enzyme N6-(lipoyl)lysine + NADH + H+ (R07618, EC 1.8.1.4). Catalysed by dihydrolipoyl dehydrogenase: FAES_1037, FAES_1864.

Further reactions:
(S)-Malate <=> Pyruvate + CO2. (S)-Malate + NADP+ <=> Pyruvate + CO2 + NADPH + H+ (R00216, EC 1.1.1.40). Catalysed by malate dehydrogenase (oxaloacetate-decarboxylating)(NADP+): FAES_2931.
Oxaloacetate <=> (S)-Malate. (S)-Malate + NAD+ <=> Oxaloacetate + NADH + H+ (R00342, EC 1.1.1.37). Catalysed by malate dehydrogenase: FAES_4618.
Phosphoenolpyruvate => Pyruvate. ATP + Pyruvate <=> ADP + Phosphoenolpyruvate (R00200, EC 2.7.1.40). Catalysed by pyruvate kinase: FAES_0835.
Acetate <=> Acetyl adenylate. ATP + Acetate <=> Diphosphate + Acetyl adenylate (R00316, EC 6.2.1.1). Catalysed by acetyl-CoA synthetase: FAES_2797.
Acetyl adenylate <=> Acetyl-CoA. Acetyl adenylate + CoA <=> AMP + Acetyl-CoA (R00236, EC 6.2.1.1). Catalysed by acetyl-CoA synthetase: FAES_2797.
Acetyl-CoA => Acetoacetyl-CoA. 2 Acetyl-CoA <=> CoA + Acetoacetyl-CoA (R00238, EC 2.3.1.9). Catalysed by acetyl-CoA C-acetyltransferase: FAES_1605, FAES_3365.
Pyruvate => Oxaloacetate. ATP + Pyruvate + HCO3- <=> ADP + Orthophosphate + Oxaloacetate (R00344, EC 6.4.1.1). Catalysed by pyruvate carboxylase: FAES_3520.
Acetyl-CoA => Malonyl-CoA. ATP + Acetyl-CoA + HCO3- <=> ADP + Orthophosphate + Malonyl-CoA (R00742, EC 6.4.1.2). Catalysed by acetyl-CoA carboxylase, biotin carboxylase subunit: FAES_0951; acetyl-CoA carboxylase carboxyl transferase subunit alpha: FAES_2093; acetyl-CoA carboxylase carboxyl transferase subunit beta: FAES_0906; acetyl-CoA carboxylase biotin carboxyl carrier protein: FAES_0950.
Acetyl-CoA => alpha-Isopropylmalate. alpha-Isopropylmalate + CoA <=> Acetyl-CoA + 3-Methyl-2-oxobutanoic acid + H2O (R01213, EC 2.3.3.13). Catalysed by 2-isopropylmalate synthase: FAES_4905.
(R)-Lactate <=> Pyruvate. (R)-Lactate + NAD+ <=> Pyruvate + NADH + H+ (R00704, EC 1.1.1.28). Catalysed by D-lactate dehydrogenase: FAES_2890.
Oxaloacetate <=> Phosphoenolpyruvate. ATP + Oxaloacetate <=> ADP + Phosphoenolpyruvate + CO2 (R00341, EC 4.1.1.49). Catalysed by phosphoenolpyruvate carboxykinase (ATP): pckA (FAES_5257).
Phosphoenolpyruvate => Pyruvate. Nucleoside triphosphate + Pyruvate <=> NDP + Phosphoenolpyruvate (R02320, EC 2.7.1.40). Catalysed by pyruvate kinase: FAES_0835.
(S)-Malate <=> Fumarate. (S)-Malate <=> Fumarate + H2O (R01082, EC 4.2.1.2). Catalysed by fumarate hydratase, class II: FAES_2902.
(S)-Malate <=> Oxaloacetate. (S)-Malate + FAD <=> Oxaloacetate + FADH2 (R01257, EC 1.1.5.4). Catalysed by malate dehydrogenase (quinone): FAES_2911.
Ethanol <=> Acetaldehyde. Ethanol + NADP+ <=> Acetaldehyde + NADPH + H+ (R00746, EC 1.1.1.2). Catalysed by alcohol dehydrogenase (NADP+): FAES_5203.
Acetaldehyde <=> Acetate. Acetaldehyde + NAD+ + H2O <=> Acetate + NADH + H+ (R00710, EC 1.2.1.3). Catalysed by aldehyde dehydrogenase (NAD+): alkH (FAES_3829).
Acetaldehyde <=> Acetate. Acetaldehyde + NADP+ + H2O <=> Acetate + NADPH + H+ (R00711, EC 1.2.1.-). Catalysed by aldehyde dehydrogenase: FAES_3117.
(R)-S-Lactoylglutathione => (R)-Lactate. (R)-S-Lactoylglutathione + H2O <=> Glutathione + (R)-Lactate (R01736, EC 3.1.2.6). Catalysed by hydroxyacylglutathione hydrolase: FAES_3895.
(R)-S-Lactoylglutathione <=> Methylglyoxal. (R)-S-Lactoylglutathione <=> Glutathione + Methylglyoxal (R02530, EC 4.4.1.5). Catalysed by lactoylglutathione lyase: FAES_0177, FAES_1143.

Compounds on the reference map, across all species:
Pyruvate; Acetyl-CoA; Acetate; Oxaloacetate; Succinate; Formate; Thiamin diphosphate; Phosphoenolpyruvate; Malonyl-CoA; Acetaldehyde; Fumarate; (S)-Malate; (S)-Lactate; Acetyl phosphate; (R)-Lactate; Acetoacetyl-CoA; (S)-Lactaldehyde; Ethanol; Methylglyoxal; (R)-Lactaldehyde; (R)-2-Hydroxybutane-1,2,4-tricarboxylate; (R)-2-Ethylmalate; alpha-Isopropylmalate; Acetylenedicarboxylate; (R)-S-Lactoylglutathione; 2-Hydroxyethylenedicarboxylate; 2-(alpha-Hydroxyethyl)thiamine diphosphate; Acetyl adenylate; 2-Propylmalate; Enzyme N6-(lipoyl)lysine; Enzyme N6-(dihydrolipoyl)lysine; [Dihydrolipoyllysine-residue acetyltransferase] S-acetyldihydrolipoyllysine

Modules complete in this genome:
Pyruvate oxidation, pyruvate => acetyl-CoA (M00307)

Related pathways:
Glycolysis / Gluconeogenesis; Citrate cycle (TCA cycle); Fatty acid biosynthesis; Alanine, aspartate and glutamate metabolism; Glycine, serine and threonine metabolism; Valine, leucine and isoleucine biosynthesis; Lysine biosynthesis; Glyoxylate and dicarboxylate metabolism; Propanoate metabolism; Butanoate metabolism; Nicotinate and nicotinamide metabolism
